A KEGG organism pathway
Organism: Altererythrobacter sp. B11 (Prokaryotes > Bacteria > Alphaproteobacteria > Altererythrobacter)
Derived from the reference map by orthology, which does not show that the pathway is active here.

Reaction sequence 1
1. L-Serine => O-Acetyl-L-serine. L-Serine + Acetyl-CoA <=> O-Acetyl-L-serine + CoA (R00586, EC 2.3.1.30). Catalysed by serine O-acetyltransferase: AEB_P1713, AEB_P0094.
2. O-Acetyl-L-serine + Hydrogen sulfide => L-Cysteine. O-Acetyl-L-serine + Hydrogen sulfide <=> L-Cysteine + Acetate (R00897, EC 2.5.1.47). Catalysed by cysteine synthase: AEB_P3263, AEB_P2217.

Reaction sequence 2
1. Sulfate <=> Adenylyl sulfate. ATP + Sulfate <=> Diphosphate + Adenylyl sulfate (R00529, EC 2.7.7.4). Catalysed by bifunctional enzyme CysN/CysC: AEB_P0102; sulfate adenylyltransferase subunit 2: AEB_P0103.
2. Adenylyl sulfate => 3'-Phosphoadenylyl sulfate. ATP + Adenylyl sulfate <=> ADP + 3'-Phosphoadenylyl sulfate (R00509, EC 2.7.1.25). Catalysed by bifunctional enzyme CysN/CysC: AEB_P0102.
3. 3'-Phosphoadenylyl sulfate => Sulfite. Thioredoxin + 3'-Phosphoadenylyl sulfate <=> Thioredoxin disulfide + Sulfite + Adenosine 3',5'-bisphosphate (R02021, EC 1.8.4.8). Catalysed by phosphoadenosine phosphosulfate reductase: AEB_P3235.
4. Sulfite <=> Hydrogen sulfide. Hydrogen sulfide + 3 NADP+ + 3 H2O <=> Sulfite + 3 NADPH + 3 H+ (R00858, EC 1.8.1.2). Catalysed by sulfite reductase (NADPH) hemoprotein beta-component: AEB_P3233.

Further reactions
3-(Methylthio)propanoyl-CoA => 3-(Methylthio)acryloyl-CoA. 3-(Methylthio)propanoyl-CoA + Acceptor <=> 3-(Methylthio)acryloyl-CoA + Reduced acceptor (R11130, EC 1.3.99.41). Catalysed by 3-(methylsulfanyl)propanoyl-CoA dehydrogenase: AEB_P2214.
3'-Phosphoadenylyl sulfate => Adenylyl sulfate. 3'-Phosphoadenylyl sulfate + H2O <=> Adenylyl sulfate + Orthophosphate (R00508, EC 3.1.3.7). Catalysed by 3'(2'), 5'-bisphosphate nucleotidase: AEB_P0101.
O-Succinyl-L-homoserine + Hydrogen sulfide => Succinate + L-Homocysteine. O-Succinyl-L-homoserine + Hydrogen sulfide <=> L-Homocysteine + Succinate (R01288, EC 2.5.1.-). Catalysed by O-succinylhomoserine sulfhydrylase: AEB_P1518.
Hydrogen sulfide => Polysulfide. n Hydrogen sulfide + n Quinone <=> Polysulfide + n Hydroquinone (R10152, EC 1.8.5.4). Catalysed by sulfide:quinone oxidoreductase: AEB_P0446, AEB_P2618, AEB_P0116.
S-Sulfanylglutathione => Sulfite. S-Sulfanylglutathione + Oxygen + H2O <=> Glutathione + Sulfite (R08678, EC 1.13.11.18). Catalysed by sulfur dioxygenase: AEB_P2623.
Methanethiol => Dimethyl sulfide. S-Adenosyl-L-methionine + Methanethiol <=> S-Adenosyl-L-homocysteine + Dimethyl sulfide (R11546, EC 2.1.1.334). Catalysed by methanethiol S-methyltransferase: AEB_P2660.
Thiosulfate => Sulfite. Thiosulfate + Cyanide ion <=> Sulfite + Thiocyanate (R01931, EC 2.8.1.1). Catalysed by thiosulfate/3-mercaptopyruvate sulfurtransferase: AEB_P3228.
L-Homoserine => O-Succinyl-L-homoserine. Succinyl-CoA + L-Homoserine <=> CoA + O-Succinyl-L-homoserine (R01777, EC 2.3.1.46). Catalysed by homoserine O-acetyltransferase/O-succinyltransferase: AEB_P0952.

The pathway described above: Sulfur metabolism - Altererythrobacter sp. B11
KEGG pathway alb00920
Class: Metabolism > Energy metabolism

Modules complete in this genome
Cysteine biosynthesis, serine => cysteine (M00021)
